Folate polyglutamylation II

Organism: Salvia hispanica
Source: Plant Reactome R-SHI-1119484; GO: tetrahydrofolylpolyglutamate biosynthetic process (GO:0046901)

Inferred computationally, by protein orthology, from the curated rice pathway; names of forms and residue numbers follow that pathway's proteins.

Part of: Cofactor biosyntheses

Steps in order:

Step 1. Folatepolyglutamate(n)
a folylpolyglutamate(n+1) -> L-Glu + a folylpolyglutamate(n)
Takes place in: cytosol
Catalysed by: g13868, gamma-glutamyl-peptidase activity (EC 3.4.19.9)
Where:
  L-Glu = L-glutamate(1-)
Next: step 2

Step 2. a folylpolyglutamate(n)+L-glutamate+ATP->a folylpolyglutamate(n+1)+phosphate+ADP
a folylpolyglutamate(n) + L-Glu + ATP -> a folylpolyglutamate(n+1) + Pi + ADP
Takes place in: cytosol
Catalysed by: Tetrahydrofolate synthase., tetrahydrofolylpolyglutamate synthase activity (EC 6.3.2.17)
Where:
  Tetrahydrofolate synthase. = any of Homologues of folylpolyglutamate synthetase (LOC_OS10G35940.1), g39432
  Homologues of folylpolyglutamate synthetase (LOC_OS10G35940.1) = any of g47240, g24201
Next: step 1

Members (4): g13868, g24201, g39432, g47240